# Sulfur metabolism - Nocardia vulneris
KEGG pathway nvu00920
Organism: Nocardia vulneris (Prokaryotes > Bacteria > Actinomycetota > Nocardia)
Genes are placed on KEGG's reference pathway by orthology. The organism may not use every step.
Only part of this genome's gene assignments is listed here.
Class: Metabolism > Energy metabolism

Assimilatory sulfate reduction, sulfate => H2S (module M00176, complete in this genome)
1. Sulfate <=> Adenylyl sulfate. ATP + Sulfate <=> Diphosphate + Adenylyl sulfate (R00529, EC 2.7.7.4). Catalysed by bifunctional enzyme CysN/CysC: cysC (V7968_25025); sulfate adenylyltransferase subunit 1: V7968_17260; sulfate adenylyltransferase subunit 2: cysD (V7968_17265), cysD (V7968_25030).
2. Adenylyl sulfate => 3'-Phosphoadenylyl sulfate. ATP + Adenylyl sulfate <=> ADP + 3'-Phosphoadenylyl sulfate (R00509, EC 2.7.1.25). Catalysed by bifunctional enzyme CysN/CysC: cysC.
3. 3'-Phosphoadenylyl sulfate => Sulfite. Reaction R02021.
4. Sulfite <=> Hydrogen sulfide. Reaction R00858 or R00859.

Further reactions
- 3'-Phosphoadenylyl sulfate => Adenylyl sulfate. 3'-Phosphoadenylyl sulfate + H2O <=> Adenylyl sulfate + Orthophosphate (R00508, EC 3.1.3.7). Catalysed by 3'(2'), 5'-bisphosphate nucleotidase: V7968_38810.
- O-Succinyl-L-homoserine + Hydrogen sulfide => Succinate + L-Homocysteine. O-Succinyl-L-homoserine + Hydrogen sulfide <=> L-Homocysteine + Succinate (R01288, EC 2.5.1.-). Catalysed by O-succinylhomoserine sulfhydrylase: V7968_05275.
- Thiosulfate => Sulfite. Thiosulfate + Cyanide ion <=> Sulfite + Thiocyanate (R01931, EC 2.8.1.1). Catalysed by thiosulfate/3-mercaptopyruvate sulfurtransferase: V7968_13400.
- Dimethyl sulfone => Methanesulfonic acid. Dimethyl sulfone + 2 Reduced FMN + 2 Oxygen <=> Methanesulfonic acid + Formaldehyde + 2 FMN + 2 H2O (R10203, EC 1.14.14.35). Catalysed by dimethylsulfone monooxygenase: sfnG (V7968_05750).

Other genes on the map
- cysT (V7968_17185): sulfate/thiosulfate transport system permease protein [K02046]
- V7968_08925: ABC transporter substrate-binding protein [K15551]

Modules complete in this genome
- Assimilatory sulfate reduction, sulfate => H2S (M00176)
